A KEGG organism pathway
Organism: Candidatus Borrelia fainii (Prokaryotes > Bacteria > Spirochaetota > Borrelia)
The steps and any description are KEGG's general ones. This genome's genes are matched to them by orthology.

[Reactions]
  L-Tyrosine => L-Tyrosyl-tRNA(Tyr). ATP + L-Tyrosine + tRNA(Tyr) <=> AMP + Diphosphate + L-Tyrosyl-tRNA(Tyr) (R02918, EC 6.1.1.1). Catalysed by tyrosyl-tRNA synthetase: tyrS (BOFE_04930).
  L-Alanine => L-Alanyl-tRNA. ATP + L-Alanine + tRNA(Ala) <=> AMP + Diphosphate + L-Alanyl-tRNA (R03038, EC 6.1.1.7). Catalysed by alanyl-tRNA synthetase: alaS (BOFE_06420).
  L-Arginine => L-Arginyl-tRNA(Arg). ATP + L-Arginine + tRNA(Arg) <=> AMP + Diphosphate + L-Arginyl-tRNA(Arg) (R03646, EC 6.1.1.19). Catalysed by arginyl-tRNA synthetase: argS (BOFE_02750).
  L-Asparagine => L-Asparaginyl-tRNA(Asn). ATP + L-Asparagine + tRNA(Asn) <=> AMP + Diphosphate + L-Asparaginyl-tRNA(Asn) (R03648, EC 6.1.1.22). Catalysed by asparaginyl-tRNA synthetase: asnS (BOFE_07550).
  L-Asparaginyl-tRNA(Asn) => L-Aspartyl-tRNA(Asn). L-Asparaginyl-tRNA(Asn) + L-Glutamate + Orthophosphate + ADP <=> L-Aspartyl-tRNA(Asn) + L-Glutamine + ATP + H2O (R04212, EC 6.3.5.6). Catalysed by aspartyl-tRNA(Asn)/glutamyl-tRNA(Gln) amidotransferase subunit A: gatA (BOFE_05190); aspartyl-tRNA(Asn)/glutamyl-tRNA(Gln) amidotransferase subunit B: gatB (BOFE_05200); aspartyl-tRNA(Asn)/glutamyl-tRNA(Gln) amidotransferase subunit C: gatC (BOFE_05180).
  L-Cysteine => L-Cysteinyl-tRNA(Cys). ATP + L-Cysteine + tRNA(Cys) <=> AMP + Diphosphate + L-Cysteinyl-tRNA(Cys) (R03650, EC 6.1.1.16). Catalysed by cysteinyl-tRNA synthetase: cysS (BOFE_02700).
  Glutaminyl-tRNA => L-Glutamyl-tRNA(Gln). Glutaminyl-tRNA + L-Glutamate + Orthophosphate + ADP <=> L-Glutamyl-tRNA(Gln) + L-Glutamine + ATP + H2O (R03905, EC 6.3.5.7). Catalysed by aspartyl-tRNA(Asn)/glutamyl-tRNA(Gln) amidotransferase subunit A: gatA; aspartyl-tRNA(Asn)/glutamyl-tRNA(Gln) amidotransferase subunit B: gatB; aspartyl-tRNA(Asn)/glutamyl-tRNA(Gln) amidotransferase subunit C: gatC.
  Glycine => Glycyl-tRNA(Gly). ATP + Glycine + tRNA(Gly) <=> AMP + Diphosphate + Glycyl-tRNA(Gly) (R03654, EC 6.1.1.14). Catalysed by glycyl-tRNA synthetase: glyQS (BOFE_04920).
  L-Histidine => L-Histidyl-tRNA(His). ATP + L-Histidine + tRNA(His) <=> AMP + Diphosphate + L-Histidyl-tRNA(His) (R03655, EC 6.1.1.21). Catalysed by histidyl-tRNA synthetase: hisS (BOFE_07210).
  L-Isoleucine => L-Isoleucyl-tRNA(Ile). ATP + L-Isoleucine + tRNA(Ile) <=> AMP + Diphosphate + L-Isoleucyl-tRNA(Ile) (R03656, EC 6.1.1.5). Catalysed by isoleucyl-tRNA synthetase: ileS (BOFE_00220).
  L-Leucine => L-Leucyl-tRNA. ATP + L-Leucine + tRNA(Leu) <=> AMP + Diphosphate + L-Leucyl-tRNA (R03657, EC 6.1.1.4). Catalysed by leucyl-tRNA synthetase: leuS (BOFE_06090).
  L-Lysine => L-Lysyl-tRNA. ATP + L-Lysine + tRNA(Lys) <=> AMP + Diphosphate + L-Lysyl-tRNA (R03658, EC 6.1.1.6). Catalysed by lysyl-tRNA synthetase, class I: lysS (BOFE_02140).
  L-Methionine => L-Methionyl-tRNA. ATP + L-Methionine + tRNA(Met) <=> AMP + Diphosphate + L-Methionyl-tRNA (R03659, EC 6.1.1.10). Catalysed by methionyl-tRNA synthetase: metG (BOFE_02810).
  L-Methionyl-tRNA + 10-Formyltetrahydrofolate <=> Tetrahydrofolate + N-Formylmethionyl-tRNA (R03940, EC 2.1.2.9). Catalysed by methionyl-tRNA formyltransferase: fmt (BOFE_07900).
  L-Phenylalanine => L-Phenylalanyl-tRNA(Phe). ATP + L-Phenylalanine + tRNA(Phe) <=> AMP + Diphosphate + L-Phenylalanyl-tRNA(Phe) (R03660, EC 6.1.1.20). Catalysed by phenylalanyl-tRNA synthetase alpha chain: pheS (BOFE_03510); phenylalanyl-tRNA synthetase beta chain: pheT (BOFE_03500).
  L-Proline => L-Prolyl-tRNA(Pro). ATP + L-Proline + tRNA(Pro) <=> AMP + Diphosphate + L-Prolyl-tRNA(Pro) (R03661, EC 6.1.1.15). Catalysed by prolyl-tRNA synthetase: proS (BOFE_04610).
  L-Serine => L-Seryl-tRNA(Ser). ATP + L-Serine + tRNA(Ser) <=> AMP + Diphosphate + L-Seryl-tRNA(Ser) (R03662, EC 6.1.1.11). Catalysed by seryl-tRNA synthetase: serS (BOFE_06370).
  L-Threonine => L-Threonyl-tRNA(Thr). ATP + L-Threonine + tRNA(Thr) <=> AMP + Diphosphate + L-Threonyl-tRNA(Thr) (R03663, EC 6.1.1.3). Catalysed by threonyl-tRNA synthetase: thrS (BOFE_01540).
  L-Tryptophan => L-Tryptophanyl-tRNA(Trp). ATP + L-Tryptophan + tRNA(Trp) <=> AMP + Diphosphate + L-Tryptophanyl-tRNA(Trp) (R03664, EC 6.1.1.2). Catalysed by tryptophanyl-tRNA synthetase: trpS_1 (BOFE_00070), trpS_2 (BOFE_08460).
  L-Valine => L-Valyl-tRNA(Val). ATP + L-Valine + tRNA(Val) <=> AMP + Diphosphate + L-Valyl-tRNA(Val) (R03665, EC 6.1.1.9). Catalysed by valyl-tRNA synthetase: valS (BOFE_01350).
  L-Aspartate => L-Aspartyl-tRNA(Asp). tRNA(Asp) + L-Aspartate + ATP <=> L-Aspartyl-tRNA(Asp) + Diphosphate + AMP (R05577, EC 6.1.1.12). Catalysed by aspartyl-tRNA synthetase: aspS (BOFE_04180).
  L-Glutamate => L-Glutamyl-tRNA(Glu). tRNA(Glu) + L-Glutamate + ATP <=> L-Glutamyl-tRNA(Glu) + Diphosphate + AMP (R05578, EC 6.1.1.17). Catalysed by glutamyl-tRNA synthetase: gltX (BOFE_04910).
  L-Serine => L-Seryl-tRNA(Sec). ATP + L-Serine + tRNA(Sec) <=> AMP + Diphosphate + L-Seryl-tRNA(Sec) (R08218, EC 6.1.1.11). Catalysed by seryl-tRNA synthetase: serS.

[Other genes on the map]
  BOFE_t00140: tRNA-Arg [K14219]

This pathway is Aminoacyl-tRNA biosynthesis - Candidatus Borrelia fainii.
KEGG pathway bfai00970
Class: Genetic Information Processing > Translation
